Predicted complex ZNF202-ZNF483
Organism: Homo sapiens
Complex Portal accession: CPX-12165

Components:
- ZNF202 (Zinc finger protein 202, UniProt O95125)
- ZNF483 (Zinc finger protein 483, UniProt Q8TF39)

hu.MAP: huMAP3_05404.1
Evidence: machine learning method evidence used in automatic assertion (ECO:0008004)